Organism: Malus domestica
Source: MapMan bin assignment (PLAZA 5.0)

ARF-GTPase (14):
MD01G1234300, MD02G1178300, MD05G1087900, MD07G1306800, MD09G1030400, MD09G1288000, MD13G1093800, MD13G1202300, MD13G1264600, MD16G1095100, MD16G1202500, MD16G1265400, MD17G1032200, MD17G1280300

ARF-GTPase guanyl-nucleotide exchange (11):
MD07G1123200, MD02G1105600, MD01G1138700, MD07G1202800, MD02G1202100, MD05G1143400, MD15G1225500, MD01G1138600, MD07G1202900, MD02G1050300, MD10G1143300

ARF-GTPase activation (19):
MD16G1130100, MD06G1238800, MD10G1301800, MD06G1034600, MD03G1219400, MD05G1324100, MD11G1237500, MD14G1148100, MD05G1273000, MD04G1124300, MD10G1253100, MD16G1006300, MD06G1131800, MD00G1183400, MD12G1139600, MD14G1011500, MD13G1129800, MD13G1008500, MD12G1014100

MapMan bin: Vesicle trafficking > post-Golgi trafficking > coat protein recruiting
Identifier: 22.3.2
Parent bin: Vesicle trafficking > post-Golgi trafficking
Child terms with annotated genes: Vesicle trafficking > post-Golgi trafficking > coat protein recruiting > ARF-GTPase (14); Vesicle trafficking > post-Golgi trafficking > coat protein recruiting > ARF-GTPase guanyl-nucleotide exchange (11); Vesicle trafficking > post-Golgi trafficking > coat protein recruiting > ARF-GTPase activation (19)
